Quinolate metabolism in Araneus ventricosus

Class: Secondary metabolite metabolism. Proteins placed by automatic annotation (unreviewed entries).

Member: aminocarboxymuconate-semialdehyde decarboxylase (EC 4.1.1.45). Genes: ACMSD (AVEN_274616_1, A0A4Y2L765)
  (2Z,4Z)-2-amino-3-carboxymuconate 6-semialdehyde + H(+) = 2-aminomuconate 6-semialdehyde + CO2 [RHEA:16557]
